Pathway: Ascorbate and aldarate metabolism - Talaromyces marneffei
KEGG pathway tmf00053
Organism: Talaromyces marneffei (Eukaryotes > Fungi > Ascomycetes > Eurotiomycetes)
Genes are placed on KEGG's reference pathway by orthology. The organism may not use every step.
Class: Metabolism > Carbohydrate metabolism

## Reactions
  UDP-glucose => UDP-glucuronate. UDP-glucose + H2O + 2 NAD+ <=> UDP-glucuronate + 2 NADH + 2 H+ (R00286, EC 1.1.1.22). Catalysed by UDPglucose 6-dehydrogenase: EYB26_004492.
  D-Glucuronate <=> L-Gulonate. L-Gulonate + NADP+ <=> D-Glucuronate + NADPH + H+ (R01481, EC 1.1.1.2). Catalysed by alcohol dehydrogenase (NADP+): EYB26_000845, EYB26_003182, EYB26_003588, EYB26_009581.
  L-Gulonate <=> L-Gulono-1,4-lactone. L-Gulono-1,4-lactone + H2O <=> L-Gulonate (R02933, EC 3.1.1.17). Catalysed by gluconolactonase: EYB26_007780.
  myo-Inositol => D-Glucuronate. myo-Inositol + Oxygen <=> D-Glucuronate + H2O (R01184, EC 1.13.99.1). Catalysed by inositol oxygenase: EYB26_003472.
  D-Glucuronolactone <=> D-Glucarate. D-Glucuronolactone + NAD+ + 2 H2O <=> D-Glucarate + NADH + H+ (R02957, EC 1.2.1.3). Catalysed by aldehyde dehydrogenase (NAD+): EYB26_002486, EYB26_006096, EYB26_006542, EYB26_008367, EYB26_008793, EYB26_009846.
  2,5-Dioxopentanoate <=> 2-Oxoglutarate. 2,5-Dioxopentanoate + NADP+ + H2O <=> 2-Oxoglutarate + NADPH + H+ (R00264, EC 1.2.1.3). Catalysed by aldehyde dehydrogenase (NAD+): EYB26_002486, EYB26_006096, EYB26_006542, EYB26_008367, EYB26_008793, EYB26_009846.
  D-Arabinono-1,4-lactone => Dehydro-D-arabinono-1,4-lactone. D-Arabinono-1,4-lactone + Oxygen <=> Dehydro-D-arabinono-1,4-lactone + Hydrogen peroxide (R02715, EC 1.1.3.37). Catalysed by D-arabinono-1,4-lactone oxidase: EYB26_006062.
